L-isoleucine biosynthesis in Pannonibacter phragmitetus

Class: Amino-acid biosynthesis. Proteins placed by automatic annotation (unreviewed entries).

Sub-pathway: 2-oxobutanoate from pyruvate
Step 1 of 3: (R)-citramalate synthase (EC 2.3.3.21). Genes: APZ00_22525 (A0A0U3ED80)
  pyruvate + acetyl-CoA + H2O = (3R)-citramalate + CoA + H(+) [RHEA:19045]

Sub-pathway: L-isoleucine from 2-oxobutanoate
Step 1 of 4: acetolactate synthase (EC 2.2.1.6). Genes: APZ00_14645 (A0A0U3PH40), APZ00_14650 (A0A0U3PVC4)
  2 pyruvate + H(+) = (2S)-2-acetolactate + CO2 [RHEA:25249]
Step 2 of 4: ketol-acid reductoisomerase (NADP(+)) (EC 1.1.1.86); ketol-acid reductoisomerase [NAD(P)(+)] (EC 1.1.1.383). Genes: ilvC (APZ00_14605, A0A0L0IVY9)
  (2R)-2,3-dihydroxy-3-methylbutanoate + NADP(+) = (2S)-2-acetolactate + NADPH + H(+) [RHEA:22068]
  (2R,3R)-2,3-dihydroxy-3-methylpentanoate + NADP(+) = (S)-2-ethyl-2-hydroxy-3-oxobutanoate + NADPH + H(+) [RHEA:13493]
Step 3 of 4: dihydroxy-acid dehydratase (EC 4.2.1.9). Genes: ilvD (APZ00_22340, A0A0U3ETG5)
  (2R)-2,3-dihydroxy-3-methylbutanoate = 3-methyl-2-oxobutanoate + H2O [RHEA:24809]
  (2R,3R)-2,3-dihydroxy-3-methylpentanoate = (S)-3-methyl-2-oxopentanoate + H2O [RHEA:27694]
Step 4 of 4: branched-chain-amino-acid transaminase (EC 2.6.1.42). Genes: ilvE (APZ00_13550, A0A0U3NK83)
  L-leucine + 2-oxoglutarate = 4-methyl-2-oxopentanoate + L-glutamate [RHEA:18321]
  L-isoleucine + 2-oxoglutarate = (S)-3-methyl-2-oxopentanoate + L-glutamate [RHEA:24801]
  L-valine + 2-oxoglutarate = 3-methyl-2-oxobutanoate + L-glutamate [RHEA:24813]
